676720270 targets
Sisymbrium irio, PlantRegMap

Method: promoter scan with the factor's binding motif, no further support

Genes with the motif in their promoter (405):
676791600, 676766464, 676791104, 676696610, 676781944, 676739442, 676789036, 676740602, 676714336, 676713684, 676754072, 676772728, 676794620, 676703640, 676790826, 676739316, 676708684, 676756866, 676741924, 676714190, 676753436, 676756962, 676774664, 676699868, 676771076,
676749666, 676778036, 676731806, 676752328, 676756958, 676763804, 676740202, 676705534, 676727924, 676773802, 676751748, 676716546, 676759328, 676758888, 676737868, 676709928, 676785724, 676789560, 676727156, 676772844, 676715066, 676784652, 676757718, 676781966, 676721824,
676749646, 676743634, 676762758, 676753102, 676759392, 676733178, 676705300, 676747922, 676726906, 676788140, 676695488, 676782002, 676726460, 676747240, 676718274, 676738888, 676707160, 676782264, 676708518, 676761264, 676760766, 676704000, 676736292, 676733106, 676708218,
676715770, 676784654, 676767334, 676718804, 676731582, 676723890, 676759540, 676712006, 676790310, 676711106, 676710546, 676770358, 676794954, 676728932, 676742074, 676723284, 676769328, 676705004, 676714936, 676779394, 676740242, 676780146, 676792720, 676711278, 676708136,
676711254, 676706896, 676753286, 676763062, 676731132, 676732726, 676775102, 676710482, 676716528, 676700328, 676701154, 676717756, 676743862, 676733448, 676777868, 676724258, 676714200, 676720914, 676721784, 676747028, 676775848, 676749190, 676727158, 676745738, 676721230,
676764036, 676774904, 676705352, 676753514, 676766228, 676780218, 676787736, 676729086, 676716754, 676751554, 676716142, 676698140, 676769250, 676730396, 676778466, 676718670, 676746830, 676768596, 676790716, 676737974, 676760734, 676700110, 676790288, 676743330, 676773574,
676704828, 676766226, 676720232, 676732200, 676772604, 676732856, 676748404, 676713698, 676724976, 676761172, 676772918, 676703296, 676794348, 676766158, 676709172, 676705110, 676744506, 676758154, 676736950, 676742644, 676742870, 676724406, 676772482, 676728784, 676704986,
676774456, 676749610, 676733364, 676776658, 676718216, 676773816, 676780224, 676735652, 676734318, 676783240, 676784236, 676715148, 676731808, 676707062, 676773100, 676747670, 676790212, 676756714, 676732904, 676791916, 676709254, 676709864, 676760762, 676752472, 676737182,
676794622, 676790980, 676712576, 676737972, 676748398, 676775838, 676729058, 676724202, 676773014, 676751744, 676738980, 676735664, 676721086, 676735152, 676719402, 676787690, 676715298, 676773810, 676764026, 676758886, 676792300, 676785850, 676702398, 676709820, 676793994,
676772508, 676753812, 676783138, 676718838, 676717356, 676727950, 676769756, 676780280, 676731134, 676697314, 676739926, 676726512, 676742532, 676735824, 676786794, 676705844, 676755050, 676743670, 676721356, 676720704, 676716750, 676767808, 676794922, 676776604, 676787396,
676763636, 676759408, 676719794, 676709748, 676712598, 676779520, 676791056, 676697720, 676705420, 676722492, 676749746, 676772222, 676775974, 676792844, 676762640, 676754002, 676760034, 676739420, 676766956, 676765194, 676701814, 676708670, 676762958, 676778096, 676719454,
676763634, 676724880, 676710300, 676718682, 676788760, 676752126, 676728388, 676718160, 676719860, 676704434, 676717116, 676724260, 676705422, 676776016, 676756132, 676786236, 676754020, 676717788, 676722910, 676766516, 676705112, 676754456, 676700648, 676760806, 676758248,
676696398, 676769758, 676754092, 676767114, 676746282, 676722158, 676787998, 676750570, 676775812, 676736360, 676783948, 676753048, 676756918, 676754068, 676755952, 676776278, 676763704, 676778548, 676785776, 676764748, 676743796, 676754314, 676730780, 676752004, 676788466,
676748576, 676712896, 676773980, 676746284, 676760208, 676737702, 676706612, 676711712, 676752924, 676767198, 676747476, 676724200, 676773300, 676721982, 676702936, 676723046, 676734948, 676773800, 676708006, 676773094, 676738958, 676756444, 676714152, 676773632, 676727020,
676778692, 676788198, 676781126, 676786840, 676759394, 676741306, 676756268, 676696384, 676721852, 676785170, 676698832, 676764632, 676737024, 676710114, 676725876, 676752380, 676759944, 676789012, 676754250, 676715996, 676706748, 676764920, 676774866, 676702104, 676771258,
676711714, 676757522, 676780888, 676737026, 676729012, 676725020, 676703702, 676794924, 676794186, 676784678, 676786132, 676762642, 676783586, 676705092, 676758786, 676782796, 676709930, 676706314, 676721138, 676790590, 676764852, 676710924, 676713746, 676793906, 676769282,
676733730, 676773812, 676793114, 676763218, 676720814
